Pathway: Thiamine metabolism - Archaeoglobus profundus
KEGG pathway apo00730
Organism: Archaeoglobus profundus (Prokaryotes > Archaea > Methanobacteriota > Archaeoglobus)
Genes are placed on KEGG's reference pathway by orthology. The organism may not use every step.
Class: Metabolism > Metabolism of cofactors and vitamins

Thiamine biosynthesis, archaea, AIR (+ NAD+) => TMP/TPP (module M00896, complete in this genome)
1) Glycine + NAD+ => ADP-5-ethyl-4-methylthiazole-2-carboxylate. NAD+ + Glycine + Hydrogen sulfide <=> Nicotinamide + ADP-5-ethyl-4-methylthiazole-2-carboxylate + 3 H2O (R12026, EC 2.4.2.59). Catalysed by sulfide-dependent adenosine diphosphate thiazole synthase: Arcpr_1423.
2) ADP-5-ethyl-4-methylthiazole-2-carboxylate => 2-(2-Carboxy-4-methylthiazol-5-yl)ethyl phosphate. Reaction R10711. No gene is listed for this step.
3) New starting compound: Aminoimidazole ribotide => 4-Amino-2-methyl-5-(phosphooxymethyl)pyrimidine. Aminoimidazole ribotide + S-Adenosyl-L-methionine <=> 4-Amino-2-methyl-5-(phosphooxymethyl)pyrimidine + 5'-Deoxyadenosine + L-Methionine + Formate + CO (R03472, EC 4.1.99.17). Catalysed by phosphomethylpyrimidine synthase: Arcpr_1741.
4) 4-Amino-2-methyl-5-(phosphooxymethyl)pyrimidine => 4-Amino-5-hydroxymethyl-2-methylpyrimidine diphosphate. ATP + 4-Amino-2-methyl-5-(phosphooxymethyl)pyrimidine <=> ADP + 4-Amino-5-hydroxymethyl-2-methylpyrimidine diphosphate (R04509, EC 2.7.4.7). Catalysed by hydroxymethylpyrimidine/phosphomethylpyrimidine kinase: Arcpr_1599.
5) 4-Amino-5-hydroxymethyl-2-methylpyrimidine diphosphate + 2-(2-Carboxy-4-methylthiazol-5-yl)ethyl phosphate => Thiamin monophosphate. 4-Amino-5-hydroxymethyl-2-methylpyrimidine diphosphate + 2-(2-Carboxy-4-methylthiazol-5-yl)ethyl phosphate <=> Thiamin monophosphate + Diphosphate + CO2 (R10712, EC 2.5.1.3). Catalysed by thiamine-phosphate pyrophosphorylase: Arcpr_0803.
6) Thiamin monophosphate => Thiamin diphosphate. ATP + Thiamin monophosphate <=> ADP + Thiamin diphosphate (R00617, EC 2.7.4.16). Catalysed by thiamine-monophosphate kinase: Arcpr_0577.

Thiamine salvage pathway, HMP/HET => TMP (module M00899, partly present)
1) 5-(2-Hydroxyethyl)-4-methylthiazole => 4-Methyl-5-(2-phosphooxyethyl)thiazole. Reaction R04448. No gene is listed for this step.
2) New starting compound: 4-Amino-5-hydroxymethyl-2-methylpyrimidine => 4-Amino-2-methyl-5-(phosphooxymethyl)pyrimidine. ATP + 4-Amino-5-hydroxymethyl-2-methylpyrimidine <=> ADP + 4-Amino-2-methyl-5-(phosphooxymethyl)pyrimidine (R03471, EC 2.7.1.49). Catalysed by hydroxymethylpyrimidine/phosphomethylpyrimidine kinase: Arcpr_1599.
3) 4-Amino-2-methyl-5-(phosphooxymethyl)pyrimidine => 4-Amino-5-hydroxymethyl-2-methylpyrimidine diphosphate. Reaction R04509 (Arcpr_1599), as in step 4 of module M00896.
4) 4-Amino-5-hydroxymethyl-2-methylpyrimidine diphosphate + 4-Methyl-5-(2-phosphooxyethyl)thiazole => Thiamin monophosphate. 4-Amino-5-hydroxymethyl-2-methylpyrimidine diphosphate + 4-Methyl-5-(2-phosphooxyethyl)thiazole <=> Diphosphate + Thiamin monophosphate (R03223, EC 2.5.1.3). Catalysed by thiamine-phosphate pyrophosphorylase: Arcpr_0803.

Further reactions
  Adenylyl-[sulfur-carrier protein] => Thiocarboxy-[sulfur-carrier protein]. [Enzyme]-S-sulfanylcysteine + Adenylyl-[sulfur-carrier protein] + Reduced acceptor <=> AMP + Thiocarboxy-[sulfur-carrier protein] + [Enzyme]-cysteine + Acceptor (R07461, EC 2.8.1.4). Catalysed by tRNA uracil 4-sulfurtransferase: Arcpr_0189.
  Thiamin diphosphate => Thiamin monophosphate. Thiamin diphosphate + H2O <=> Thiamin monophosphate + Orthophosphate (R00615, EC 3.6.1.15). Catalysed by nucleoside-triphosphatase: Arcpr_0216.
  Thiamin diphosphate => Thiamin triphosphate. Thiamin diphosphate + ADP <=> Thiamin triphosphate + AMP (R11319, EC 2.7.4.3). Catalysed by adenylate kinase: Arcpr_1334.

Modules complete in this genome
  Thiamine biosynthesis, archaea, AIR (+ NAD+) => TMP/TPP (M00896)
